Phospholipid biosynthesis in Paenibacillus polymyxa SC2

Genome GCF_000164985.3 (Bacilli); 7 of 8 orthologous groups present.

- PlsC, 1-acyl-sn-glycerol-3-phosphate acyltransferase (COG0204; EC 2.3.1.51): PPSC2_RS43440 (WP_013371700.1, 197 aa), PPSC2_RS57360 (WP_013386319.1, 699 aa)
  a 1-acyl-sn-glycero-3-phosphate + an acyl-CoA = a 1,2-diacyl-sn-glycero-3-phosphate + CoA
- CdsA, CDP-diglyceride synthetase (COG0575; EC 2.7.7.41): PPSC2_RS38785 (WP_013370713.1, 263 aa)
  a 1,2-diacyl-sn-glycero-3-phosphate + CTP + H(+) = a CDP-1,2-diacyl-sn-glycerol + diphosphate
- Cls, Phosphatidylserine/phosphatidylglycerophosphate/cardiolipin synthase (COG1502; EC 2.7.8.8): PPSC2_RS34705 (WP_013369851.1, 476 aa), PPSC2_RS52105 (WP_013373461.1, 498 aa), PPSC2_RS52110 (WP_013373462.1, 503 aa)
  a CDP-1,2-diacyl-sn-glycerol + L-serine = a 1,2-diacyl-sn-glycero-3-phospho-L-serine + CMP + H(+)
- Psd, Phosphatidylserine decarboxylase (COG0688; EC 4.1.1.65): PPSC2_RS48940 (WP_013372848.1, 265 aa)
  a 1,2-diacyl-sn-glycero-3-phospho-L-serine + H(+) = a 1,2-diacyl-sn-glycero-3-phosphoethanolamine + CO2
- PgsA, Phosphatidylglycerophosphate synthase (COG0558; EC 2.7.8.5): PPSC2_RS38965 (WP_013370751.1, 195 aa)
  a CDP-1,2-diacyl-sn-glycerol + sn-glycerol 3-phosphate = a 1,2-diacyl-sn-glycero-3-phospho-(1'-sn-glycero-3'-phosphate) + CMP + H(+)
- PgpA, Phosphatidylglycerophosphatase A (COG1267; EC 3.1.3.27): PPSC2_RS36960 (WP_013370337.1, 165 aa), PPSC2_RS48490 (WP_013372749.1, 185 aa)
  a 1,2-diacyl-sn-glycero-3-phospho-(1'-sn-glycero-3'-phosphate) + H2O = a 1,2-diacyl-sn-glycero-3-phospho-(1'-sn-glycerol) + phosphate
- PgpB, Membrane-associated phospholipid phosphatase (COG0671; EC 3.1.3.27): PPSC2_RS34260 (WP_013369752.1, 589 aa), PPSC2_RS35740 (WP_013370069.1, 175 aa), PPSC2_RS40175 (WP_013371013.1, 223 aa), PPSC2_RS40180 (WP_013371014.1, 216 aa), PPSC2_RS41505 (WP_014599784.1, 173 aa), PPSC2_RS49905 (WP_013373036.1, 237 aa)
  a 1,2-diacyl-sn-glycero-3-phospho-(1'-sn-glycero-3'-phosphate) + H2O = a 1,2-diacyl-sn-glycero-3-phospho-(1'-sn-glycerol) + phosphate
Not found in this genome: PlsB (COG2937)
